DNA replication in Salinimonas marina

Class: Genetic information processing. Proteins placed by automatic annotation (unreviewed entries).

Member: ribonucleoside-diphosphate reductase (EC 1.17.4.1). Genes: nrdA (IT774_07215, A0A7S9DZP0)
  a 2'-deoxyribonucleoside 5'-diphosphate + [thioredoxin]-disulfide + H2O = a ribonucleoside 5'-diphosphate + [thioredoxin]-dithiol [RHEA:23252]
Other members. Genes: nrdB (IT774_07210, A0A7S9DZQ1)
